Organism: Petunia axillaris
Source: PlantRegMap (part 1 of 5)
Method: promoter scan with the factor's binding motif, no further support

Genes with the motif in their promoter (5849):
Peaxi162Scf00000g00252, Peaxi162Scf00000g00284, Peaxi162Scf00000g00285, Peaxi162Scf00000g00335, Peaxi162Scf00000g00397, Peaxi162Scf00000g00584, Peaxi162Scf00000g00587, Peaxi162Scf00000g00649, Peaxi162Scf00000g00682, Peaxi162Scf00000g00692, Peaxi162Scf00000g00708, Peaxi162Scf00000g00728, Peaxi162Scf00000g00776, Peaxi162Scf00000g00814, Peaxi162Scf00000g01611, Peaxi162Scf00000g02517, Peaxi162Scf00000g04013, Peaxi162Scf00000g05836, Peaxi162Scf00000g06812, Peaxi162Scf00000g07210, Peaxi162Scf00000g07410, Peaxi162Scf00000g43014, Peaxi162Scf00000g51016, Peaxi162Scf00000g59005, Peaxi162Scf00000g61010,
Peaxi162Scf00001g00018, Peaxi162Scf00001g00019, Peaxi162Scf00001g00026, Peaxi162Scf00001g00033, Peaxi162Scf00001g00042, Peaxi162Scf00001g00044, Peaxi162Scf00001g00054, Peaxi162Scf00001g00057, Peaxi162Scf00001g00157, Peaxi162Scf00001g00212, Peaxi162Scf00001g00231, Peaxi162Scf00001g00285, Peaxi162Scf00001g00294, Peaxi162Scf00001g00303, Peaxi162Scf00001g00306, Peaxi162Scf00001g00311, Peaxi162Scf00001g00369, Peaxi162Scf00001g00392, Peaxi162Scf00001g00403, Peaxi162Scf00001g00452, Peaxi162Scf00001g00492, Peaxi162Scf00001g00565, Peaxi162Scf00001g00608, Peaxi162Scf00001g04121, Peaxi162Scf00001g05620,
Peaxi162Scf00001g10029, Peaxi162Scf00001g10217, Peaxi162Scf00001g10525, Peaxi162Scf00001g34002, Peaxi162Scf00001t00141, Peaxi162Scf00002g00037, Peaxi162Scf00002g00093, Peaxi162Scf00002g00121, Peaxi162Scf00002g00221, Peaxi162Scf00002g00549, Peaxi162Scf00002g00717, Peaxi162Scf00002g00813, Peaxi162Scf00002g00815, Peaxi162Scf00002g00912, Peaxi162Scf00002g01319, Peaxi162Scf00002g01511, Peaxi162Scf00002g01621, Peaxi162Scf00002g02318, Peaxi162Scf00002g02319, Peaxi162Scf00002g02412, Peaxi162Scf00002g02718, Peaxi162Scf00002g02821, Peaxi162Scf00002g03611, Peaxi162Scf00002g03810, Peaxi162Scf00002g05210,
Peaxi162Scf00003g00095, Peaxi162Scf00003g00107, Peaxi162Scf00003g00174, Peaxi162Scf00003g00267, Peaxi162Scf00003g00313, Peaxi162Scf00003g00418, Peaxi162Scf00003g00465, Peaxi162Scf00003g00487, Peaxi162Scf00003g00523, Peaxi162Scf00003g00524, Peaxi162Scf00003g00717, Peaxi162Scf00003g01126, Peaxi162Scf00003g01510, Peaxi162Scf00003g01514, Peaxi162Scf00003g01523, Peaxi162Scf00003g01811, Peaxi162Scf00003g01928, Peaxi162Scf00003g01934, Peaxi162Scf00003g01940, Peaxi162Scf00003g02037, Peaxi162Scf00003g02425, Peaxi162Scf00003g02445, Peaxi162Scf00003g02544, Peaxi162Scf00003g02550, Peaxi162Scf00003g02633,
Peaxi162Scf00003g02634, Peaxi162Scf00003g02711, Peaxi162Scf00003g02840, Peaxi162Scf00003g03342, Peaxi162Scf00003g03421, Peaxi162Scf00003g03511, Peaxi162Scf00003g03535, Peaxi162Scf00003g03544, Peaxi162Scf00003g03734, Peaxi162Scf00003g03740, Peaxi162Scf00003g03752, Peaxi162Scf00003g03824, Peaxi162Scf00003g03830, Peaxi162Scf00003g04231, Peaxi162Scf00003g04424, Peaxi162Scf00003g04425, Peaxi162Scf00003g04724, Peaxi162Scf00003g04738, Peaxi162Scf00003g04830, Peaxi162Scf00003g04835, Peaxi162Scf00003g04836, Peaxi162Scf00003g05122, Peaxi162Scf00003g05227, Peaxi162Scf00003g05235, Peaxi162Scf00003g05240,
Peaxi162Scf00003g05317, Peaxi162Scf00003g05351, Peaxi162Scf00003g05365, Peaxi162Scf00003g05369, Peaxi162Scf00003g05376, Peaxi162Scf00003g05391, Peaxi162Scf00003g05397, Peaxi162Scf00003t00133, Peaxi162Scf00004g00010, Peaxi162Scf00004g00019, Peaxi162Scf00004g00110, Peaxi162Scf00004g00237, Peaxi162Scf00004g00362, Peaxi162Scf00004g00448, Peaxi162Scf00004g01815, Peaxi162Scf00004g02222, Peaxi162Scf00004g02316, Peaxi162Scf00004g02328, Peaxi162Scf00004g02527, Peaxi162Scf00004g03412, Peaxi162Scf00004g03812, Peaxi162Scf00004g04011, Peaxi162Scf00004g04124, Peaxi162Scf00004g10118, Peaxi162Scf00004t00232,
Peaxi162Scf00005g00134, Peaxi162Scf00005g00229, Peaxi162Scf00005g00309, Peaxi162Scf00005g00455, Peaxi162Scf00005g00618, Peaxi162Scf00005g01018, Peaxi162Scf00005g02610, Peaxi162Scf00005g03811, Peaxi162Scf00005g04016, Peaxi162Scf00005g04017, Peaxi162Scf00005g04417, Peaxi162Scf00005g04612, Peaxi162Scf00005g05111, Peaxi162Scf00005g05117, Peaxi162Scf00006g00031, Peaxi162Scf00006g00087, Peaxi162Scf00006g00088, Peaxi162Scf00006g00098, Peaxi162Scf00006g00099, Peaxi162Scf00006g00111, Peaxi162Scf00006g00149, Peaxi162Scf00006g00317, Peaxi162Scf00006g00328, Peaxi162Scf00006g00333, Peaxi162Scf00006g00353,
Peaxi162Scf00006g00386, Peaxi162Scf00006g00389, Peaxi162Scf00006g00418, Peaxi162Scf00006g00421, Peaxi162Scf00006g00426, Peaxi162Scf00006g00443, Peaxi162Scf00006g00522, Peaxi162Scf00006g00535, Peaxi162Scf00006g00715, Peaxi162Scf00006g00810, Peaxi162Scf00006g01510, Peaxi162Scf00006g02411, Peaxi162Scf00006g02414, Peaxi162Scf00006g02914, Peaxi162Scf00006g03310, Peaxi162Scf00006g03314, Peaxi162Scf00006g04217, Peaxi162Scf00006g05010, Peaxi162Scf00006g10316, Peaxi162Scf00007g00072, Peaxi162Scf00007g00125, Peaxi162Scf00007g00172, Peaxi162Scf00007g00223, Peaxi162Scf00007g00272, Peaxi162Scf00007g00315,
Peaxi162Scf00007g00424, Peaxi162Scf00007g00625, Peaxi162Scf00007g00823, Peaxi162Scf00007g00831, Peaxi162Scf00007g01016, Peaxi162Scf00007g01328, Peaxi162Scf00007g01329, Peaxi162Scf00007g01333, Peaxi162Scf00007g01411, Peaxi162Scf00007g01624, Peaxi162Scf00007g01628, Peaxi162Scf00007g01730, Peaxi162Scf00007g01823, Peaxi162Scf00007g02310, Peaxi162Scf00007g02726, Peaxi162Scf00007g02826, Peaxi162Scf00007g02858, Peaxi162Scf00007g02859, Peaxi162Scf00007g10222, Peaxi162Scf00007t00121, Peaxi162Scf00008g00001, Peaxi162Scf00008g00011, Peaxi162Scf00008g00441, Peaxi162Scf00008g00459, Peaxi162Scf00008g00612,
Peaxi162Scf00008g00716, Peaxi162Scf00008g00817, Peaxi162Scf00008g01613, Peaxi162Scf00008g01920, Peaxi162Scf00008g03420, Peaxi162Scf00008g03526, Peaxi162Scf00008g04010, Peaxi162Scf00008g04910, Peaxi162Scf00008t00311, Peaxi162Scf00009g00021, Peaxi162Scf00009g00022, Peaxi162Scf00009g00023, Peaxi162Scf00009g00027, Peaxi162Scf00009g00102, Peaxi162Scf00009g00111, Peaxi162Scf00009g00195, Peaxi162Scf00009g00216, Peaxi162Scf00009g00217, Peaxi162Scf00009g00286, Peaxi162Scf00009g00348, Peaxi162Scf00009g00351, Peaxi162Scf00009g00374, Peaxi162Scf00009g00422, Peaxi162Scf00009g00423, Peaxi162Scf00009g00433,
Peaxi162Scf00009g00624, Peaxi162Scf00009g01232, Peaxi162Scf00009g01233, Peaxi162Scf00009g01526, Peaxi162Scf00009g01818, Peaxi162Scf00009g01919, Peaxi162Scf00009g01921, Peaxi162Scf00009g01923, Peaxi162Scf00009g02111, Peaxi162Scf00009g02523, Peaxi162Scf00009g02530, Peaxi162Scf00009g03412, Peaxi162Scf00010g00077, Peaxi162Scf00010g00079, Peaxi162Scf00010g00091, Peaxi162Scf00010g00306, Peaxi162Scf00010g00342, Peaxi162Scf00010g00362, Peaxi162Scf00010g00512, Peaxi162Scf00010g01319, Peaxi162Scf00010g01910, Peaxi162Scf00011g00016, Peaxi162Scf00011g00031, Peaxi162Scf00011g00061, Peaxi162Scf00011g00092,
Peaxi162Scf00011g00136, Peaxi162Scf00011g00157, Peaxi162Scf00011g00173, Peaxi162Scf00011g00209, Peaxi162Scf00011g00238, Peaxi162Scf00011g00241, Peaxi162Scf00011g00263, Peaxi162Scf00011g00271, Peaxi162Scf00011g00323, Peaxi162Scf00011g00363, Peaxi162Scf00011g00413, Peaxi162Scf00011g00534, Peaxi162Scf00011g00627, Peaxi162Scf00011g00738, Peaxi162Scf00011g00748, Peaxi162Scf00011g00750, Peaxi162Scf00011g00819, Peaxi162Scf00011g00934, Peaxi162Scf00011g00941, Peaxi162Scf00011g01119, Peaxi162Scf00011g01123, Peaxi162Scf00011g01324, Peaxi162Scf00011g01421, Peaxi162Scf00011g01437, Peaxi162Scf00011g01537,
Peaxi162Scf00011g01619, Peaxi162Scf00011g01628, Peaxi162Scf00011g01639, Peaxi162Scf00011t00021, Peaxi162Scf00011t00041, Peaxi162Scf00012g00008, Peaxi162Scf00012g00179, Peaxi162Scf00012g00231, Peaxi162Scf00012g01522, Peaxi162Scf00012g01813, Peaxi162Scf00012g01814, Peaxi162Scf00012g01921, Peaxi162Scf00012g01926, Peaxi162Scf00012g03212, Peaxi162Scf00013g00028, Peaxi162Scf00013g00034, Peaxi162Scf00013g00036, Peaxi162Scf00013g00047, Peaxi162Scf00013g00059, Peaxi162Scf00013g00082, Peaxi162Scf00013g00106, Peaxi162Scf00013g00122, Peaxi162Scf00013g00134, Peaxi162Scf00013g00140, Peaxi162Scf00013g00226,
Peaxi162Scf00013g00229, Peaxi162Scf00013g00288, Peaxi162Scf00013g00321, Peaxi162Scf00013g00337, Peaxi162Scf00013g00510, Peaxi162Scf00013g00734, Peaxi162Scf00013g00737, Peaxi162Scf00013g00917, Peaxi162Scf00013g01023, Peaxi162Scf00013g01413, Peaxi162Scf00013g02410, Peaxi162Scf00013g02613, Peaxi162Scf00013g03334, Peaxi162Scf00013g03427, Peaxi162Scf00013g03437, Peaxi162Scf00013g03440, Peaxi162Scf00013g03444, Peaxi162Scf00013g03445, Peaxi162Scf00014g00021, Peaxi162Scf00014g00126, Peaxi162Scf00014g00156, Peaxi162Scf00014g00192, Peaxi162Scf00014g00222, Peaxi162Scf00014g00287, Peaxi162Scf00014g00294,
Peaxi162Scf00014g00412, Peaxi162Scf00014g00715, Peaxi162Scf00014g00811, Peaxi162Scf00014g00921, Peaxi162Scf00014g01511, Peaxi162Scf00014g01719, Peaxi162Scf00014g01814, Peaxi162Scf00014g02412, Peaxi162Scf00014g02419, Peaxi162Scf00014t00163, Peaxi162Scf00015g00003, Peaxi162Scf00015g00037, Peaxi162Scf00015g00041, Peaxi162Scf00015g00043, Peaxi162Scf00015g00126, Peaxi162Scf00015g00136, Peaxi162Scf00015g00141, Peaxi162Scf00015g00226, Peaxi162Scf00015g00228, Peaxi162Scf00015g00232, Peaxi162Scf00015g00238, Peaxi162Scf00015g00248, Peaxi162Scf00015g00268, Peaxi162Scf00015g00272, Peaxi162Scf00015g00326,
Peaxi162Scf00015g00330, Peaxi162Scf00015g00335, Peaxi162Scf00015g00341, Peaxi162Scf00015g00432, Peaxi162Scf00015g00523, Peaxi162Scf00015g00527, Peaxi162Scf00015g00623, Peaxi162Scf00015g00634, Peaxi162Scf00015g00638, Peaxi162Scf00015g00639, Peaxi162Scf00015g00720, Peaxi162Scf00015g00721, Peaxi162Scf00015g00812, Peaxi162Scf00015g00816, Peaxi162Scf00015g00839, Peaxi162Scf00015g00942, Peaxi162Scf00015g01215, Peaxi162Scf00015g01910, Peaxi162Scf00015g02018, Peaxi162Scf00015g02918, Peaxi162Scf00015g03118, Peaxi162Scf00015t00101, Peaxi162Scf00015t00112, Peaxi162Scf00016g00007, Peaxi162Scf00016g00045,
Peaxi162Scf00016g00133, Peaxi162Scf00016g00148, Peaxi162Scf00016g00161, Peaxi162Scf00016g00193, Peaxi162Scf00016g00202, Peaxi162Scf00016g00223, Peaxi162Scf00016g00232, Peaxi162Scf00016g00234, Peaxi162Scf00016g00238, Peaxi162Scf00016g00251, Peaxi162Scf00016g00288, Peaxi162Scf00016g00345, Peaxi162Scf00016g00353, Peaxi162Scf00016g00424, Peaxi162Scf00016g00428, Peaxi162Scf00016g00435, Peaxi162Scf00016g00625, Peaxi162Scf00016g00712, Peaxi162Scf00016g00734, Peaxi162Scf00016g00825, Peaxi162Scf00016g00938, Peaxi162Scf00016g00944, Peaxi162Scf00016g01128, Peaxi162Scf00016g01129, Peaxi162Scf00016g01134,
Peaxi162Scf00016g01141, Peaxi162Scf00016g01219, Peaxi162Scf00016g01230, Peaxi162Scf00016g01356, Peaxi162Scf00016g01537, Peaxi162Scf00016g01634, Peaxi162Scf00016g01731, Peaxi162Scf00016g01732, Peaxi162Scf00016g01744, Peaxi162Scf00016g01822, Peaxi162Scf00016g01936, Peaxi162Scf00016g01955, Peaxi162Scf00016g02029, Peaxi162Scf00016g02120, Peaxi162Scf00016g02128, Peaxi162Scf00016g02216, Peaxi162Scf00016g02244, Peaxi162Scf00016g02250, Peaxi162Scf00016g02254, Peaxi162Scf00016g02325, Peaxi162Scf00016g02327, Peaxi162Scf00016g02428, Peaxi162Scf00016g02525, Peaxi162Scf00016g02536, Peaxi162Scf00016g02622,
Peaxi162Scf00016g02625, Peaxi162Scf00016g02736, Peaxi162Scf00016g02740, Peaxi162Scf00016g02810, Peaxi162Scf00016g03458, Peaxi162Scf00016t00291, Peaxi162Scf00016t00295, Peaxi162Scf00017g00003, Peaxi162Scf00017g00045, Peaxi162Scf00017g00085, Peaxi162Scf00017g00209, Peaxi162Scf00017g00227, Peaxi162Scf00017g00246, Peaxi162Scf00017g00308, Peaxi162Scf00017g00315, Peaxi162Scf00017g00317, Peaxi162Scf00017g00412, Peaxi162Scf00017g01720, Peaxi162Scf00017g01723, Peaxi162Scf00017g02016, Peaxi162Scf00017g02115, Peaxi162Scf00017g02121, Peaxi162Scf00017g02211, Peaxi162Scf00017g02219, Peaxi162Scf00017g02226,
Peaxi162Scf00017g02227, Peaxi162Scf00017g02232, Peaxi162Scf00017g02310, Peaxi162Scf00017g02344, Peaxi162Scf00017g02433, Peaxi162Scf00017g02623, Peaxi162Scf00017g02624, Peaxi162Scf00017g02641, Peaxi162Scf00017g02823, Peaxi162Scf00017g02830, Peaxi162Scf00017g02835, Peaxi162Scf00017g02838, Peaxi162Scf00017g02910, Peaxi162Scf00017g02912, Peaxi162Scf00017g02915, Peaxi162Scf00017g03039, Peaxi162Scf00017g03129, Peaxi162Scf00017g03246, Peaxi162Scf00017g03253, Peaxi162Scf00017g03259, Peaxi162Scf00017g03281, Peaxi162Scf00017g10317, Peaxi162Scf00018g00027, Peaxi162Scf00018g02017, Peaxi162Scf00018g02018,
Peaxi162Scf00018g02310, Peaxi162Scf00019g00011, Peaxi162Scf00019g00012, Peaxi162Scf00019g00095, Peaxi162Scf00019g00174, Peaxi162Scf00019g00321, Peaxi162Scf00019t00281, Peaxi162Scf00020g00002, Peaxi162Scf00020g00014, Peaxi162Scf00020g00031, Peaxi162Scf00020g00041, Peaxi162Scf00020g00055, Peaxi162Scf00020g00088, Peaxi162Scf00020g00124, Peaxi162Scf00020g00149, Peaxi162Scf00020g00152, Peaxi162Scf00020g00221, Peaxi162Scf00020g00322, Peaxi162Scf00020g00526, Peaxi162Scf00020g00814, Peaxi162Scf00020g00914, Peaxi162Scf00020g01027, Peaxi162Scf00020g01029, Peaxi162Scf00020g01031, Peaxi162Scf00020g01120,
Peaxi162Scf00020g01126, Peaxi162Scf00020g01128, Peaxi162Scf00020g01220, Peaxi162Scf00020g01516, Peaxi162Scf00020g01928, Peaxi162Scf00020g02024, Peaxi162Scf00020g02133, Peaxi162Scf00021g00015, Peaxi162Scf00021g00016, Peaxi162Scf00021g00064, Peaxi162Scf00021g00112, Peaxi162Scf00021g00117, Peaxi162Scf00021g00139, Peaxi162Scf00021g00151, Peaxi162Scf00021g00161, Peaxi162Scf00021g00234, Peaxi162Scf00021g00312, Peaxi162Scf00021g00524, Peaxi162Scf00021g00721, Peaxi162Scf00021g01316, Peaxi162Scf00021g01317, Peaxi162Scf00021g01411, Peaxi162Scf00021g01412, Peaxi162Scf00021g01518, Peaxi162Scf00021g01519,
Peaxi162Scf00021g01613, Peaxi162Scf00021g01614, Peaxi162Scf00021g01723, Peaxi162Scf00021g02117, Peaxi162Scf00021g02415, Peaxi162Scf00021g02523, Peaxi162Scf00021g02619, Peaxi162Scf00022g00204, Peaxi162Scf00022g00217, Peaxi162Scf00023g00022, Peaxi162Scf00023g00289, Peaxi162Scf00023g00818, Peaxi162Scf00023g01024, Peaxi162Scf00023g01811, Peaxi162Scf00023g02225, Peaxi162Scf00023g02310, Peaxi162Scf00023g02534, Peaxi162Scf00023g02913, Peaxi162Scf00024g00136, Peaxi162Scf00024g00251, Peaxi162Scf00024g00272, Peaxi162Scf00024g00315, Peaxi162Scf00024g01310, Peaxi162Scf00024g01313, Peaxi162Scf00024g01616,
Peaxi162Scf00024g01922, Peaxi162Scf00024g02227, Peaxi162Scf00024g02230, Peaxi162Scf00024g03012, Peaxi162Scf00025g00094, Peaxi162Scf00025g00153, Peaxi162Scf00025g00291, Peaxi162Scf00025g00312, Peaxi162Scf00025g00313, Peaxi162Scf00025g00327, Peaxi162Scf00025g00342, Peaxi162Scf00025g00346, Peaxi162Scf00025g02322, Peaxi162Scf00025g02432, Peaxi162Scf00025g02433, Peaxi162Scf00025g02619, Peaxi162Scf00025g03220, Peaxi162Scf00025g03225, Peaxi162Scf00025g03227, Peaxi162Scf00025g10312, Peaxi162Scf00026g00209, Peaxi162Scf00026g00214, Peaxi162Scf00026g00245, Peaxi162Scf00026g01511, Peaxi162Scf00026g01919,
Peaxi162Scf00026g01920, Peaxi162Scf00026g01922, Peaxi162Scf00026g02614, Peaxi162Scf00026g03217, Peaxi162Scf00027g00016, Peaxi162Scf00027g00058, Peaxi162Scf00027g00067, Peaxi162Scf00027g00138, Peaxi162Scf00027g00214, Peaxi162Scf00027g00219, Peaxi162Scf00027g00235, Peaxi162Scf00027g00254, Peaxi162Scf00027g02110, Peaxi162Scf00027g02615, Peaxi162Scf00027t00331, Peaxi162Scf00028g00124, Peaxi162Scf00028g00133, Peaxi162Scf00028g00183, Peaxi162Scf00028g00194, Peaxi162Scf00028g00208, Peaxi162Scf00028g00273, Peaxi162Scf00029g00012, Peaxi162Scf00029g00077, Peaxi162Scf00029g00127, Peaxi162Scf00029g00164,
Peaxi162Scf00029g00165, Peaxi162Scf00029g00171, Peaxi162Scf00029g00307, Peaxi162Scf00029g00318, Peaxi162Scf00029g02411, Peaxi162Scf00029g02519, Peaxi162Scf00029g02524, Peaxi162Scf00029g02618, Peaxi162Scf00029g02912, Peaxi162Scf00030g00042, Peaxi162Scf00030g00043, Peaxi162Scf00030g00052, Peaxi162Scf00030g00152, Peaxi162Scf00030g00157, Peaxi162Scf00030g00192, Peaxi162Scf00030g00224, Peaxi162Scf00030g00252, Peaxi162Scf00030g00410, Peaxi162Scf00030g00416, Peaxi162Scf00030g00519, Peaxi162Scf00030g00610, Peaxi162Scf00030g00816, Peaxi162Scf00030g01110, Peaxi162Scf00030g01522, Peaxi162Scf00030g02412,
Peaxi162Scf00031g00071, Peaxi162Scf00031g00232, Peaxi162Scf00031g00234, Peaxi162Scf00031g01524, Peaxi162Scf00031g02115, Peaxi162Scf00031t00081, Peaxi162Scf00032g00018, Peaxi162Scf00032g00077, Peaxi162Scf00032g00102, Peaxi162Scf00032g00106, Peaxi162Scf00032g00147, Peaxi162Scf00032g00282, Peaxi162Scf00032g00309, Peaxi162Scf00032g00821, Peaxi162Scf00032g00919, Peaxi162Scf00032g02024, Peaxi162Scf00032g02724, Peaxi162Scf00033g00092, Peaxi162Scf00033g00202, Peaxi162Scf00033g00218, Peaxi162Scf00033g00711, Peaxi162Scf00033g01321, Peaxi162Scf00033g01322, Peaxi162Scf00033g01514, Peaxi162Scf00033g01722,
Peaxi162Scf00033g01916, Peaxi162Scf00033g02835, Peaxi162Scf00033g02837, Peaxi162Scf00033g03015, Peaxi162Scf00034g00011, Peaxi162Scf00034g00012, Peaxi162Scf00034g00114, Peaxi162Scf00034g00139, Peaxi162Scf00034g00147, Peaxi162Scf00034g00176, Peaxi162Scf00034g00202, Peaxi162Scf00034g00413, Peaxi162Scf00034g00512, Peaxi162Scf00034g00515, Peaxi162Scf00034g00825, Peaxi162Scf00034g01115, Peaxi162Scf00034g01413, Peaxi162Scf00034g02720, Peaxi162Scf00034g02725, Peaxi162Scf00034t00041, Peaxi162Scf00035g00302, Peaxi162Scf00035g00313, Peaxi162Scf00035g00414, Peaxi162Scf00035g03129, Peaxi162Scf00036g00015,
Peaxi162Scf00036g00016, Peaxi162Scf00036g00035, Peaxi162Scf00036g00053, Peaxi162Scf00036g00068, Peaxi162Scf00036g00125, Peaxi162Scf00036g00320, Peaxi162Scf00036g00414, Peaxi162Scf00036g00710, Peaxi162Scf00036g01311, Peaxi162Scf00036g01811, Peaxi162Scf00036g02124, Peaxi162Scf00037g00096, Peaxi162Scf00037g00123, Peaxi162Scf00037g00125, Peaxi162Scf00037g00191, Peaxi162Scf00037g00226, Peaxi162Scf00037g00238, Peaxi162Scf00037g00424, Peaxi162Scf00037g00517, Peaxi162Scf00037g00632, Peaxi162Scf00037g00716, Peaxi162Scf00037g00923, Peaxi162Scf00037g00924, Peaxi162Scf00037g01024, Peaxi162Scf00037g01030,
Peaxi162Scf00037g01115, Peaxi162Scf00037g01324, Peaxi162Scf00037g01327, Peaxi162Scf00037g01416, Peaxi162Scf00037g01522, Peaxi162Scf00037g01523, Peaxi162Scf00037g01717, Peaxi162Scf00037g01815, Peaxi162Scf00038g00010, Peaxi162Scf00038g00011, Peaxi162Scf00038g00063, Peaxi162Scf00038g00112, Peaxi162Scf00038g00116, Peaxi162Scf00038g00169, Peaxi162Scf00038g00204, Peaxi162Scf00038g00218, Peaxi162Scf00038g00223, Peaxi162Scf00038g00247, Peaxi162Scf00038g00329, Peaxi162Scf00038g00521, Peaxi162Scf00038g00523, Peaxi162Scf00038g00727, Peaxi162Scf00038g00731, Peaxi162Scf00038g00833, Peaxi162Scf00038g00841,
Peaxi162Scf00038g00845, Peaxi162Scf00038g01032, Peaxi162Scf00038g01036, Peaxi162Scf00038g01039, Peaxi162Scf00038g01129, Peaxi162Scf00038g01142, Peaxi162Scf00038g01243, Peaxi162Scf00038g01247, Peaxi162Scf00038g01329, Peaxi162Scf00038g01441, Peaxi162Scf00038g01518, Peaxi162Scf00038g01521, Peaxi162Scf00038g01524, Peaxi162Scf00038g01619, Peaxi162Scf00038g01633, Peaxi162Scf00038g01640, Peaxi162Scf00038g01644, Peaxi162Scf00038g01650, Peaxi162Scf00038g01654, Peaxi162Scf00038g01715, Peaxi162Scf00038g01725, Peaxi162Scf00038g01947, Peaxi162Scf00038g01959, Peaxi162Scf00038g02039, Peaxi162Scf00038g02138,
Peaxi162Scf00038g02139, Peaxi162Scf00038g02230, Peaxi162Scf00038g02237, Peaxi162Scf00038g02343, Peaxi162Scf00038g02414, Peaxi162Scf00038g02432, Peaxi162Scf00038g02435, Peaxi162Scf00038g02442, Peaxi162Scf00038g02537, Peaxi162Scf00038g02615, Peaxi162Scf00038g02631, Peaxi162Scf00038g02653, Peaxi162Scf00038t00221, Peaxi162Scf00039g00072, Peaxi162Scf00039g00073, Peaxi162Scf00039g00117, Peaxi162Scf00039g00420, Peaxi162Scf00039g00429, Peaxi162Scf00039g00714, Peaxi162Scf00039g00818, Peaxi162Scf00039g01012, Peaxi162Scf00039g01118, Peaxi162Scf00039g01120, Peaxi162Scf00039g01221, Peaxi162Scf00039g01222,
Peaxi162Scf00039g01625, Peaxi162Scf00040g00004, Peaxi162Scf00040g00012, Peaxi162Scf00040g00018, Peaxi162Scf00040g00112, Peaxi162Scf00040g00138, Peaxi162Scf00040g00187, Peaxi162Scf00040g00188, Peaxi162Scf00040g00416, Peaxi162Scf00040g00421, Peaxi162Scf00040g02110, Peaxi162Scf00040g03017, Peaxi162Scf00040g03127, Peaxi162Scf00040g03134, Peaxi162Scf00040g03137, Peaxi162Scf00041g00016, Peaxi162Scf00041g00017, Peaxi162Scf00041g00131, Peaxi162Scf00041g00314, Peaxi162Scf00041g00432, Peaxi162Scf00041g00433, Peaxi162Scf00041g00434, Peaxi162Scf00041g00810, Peaxi162Scf00041g01015, Peaxi162Scf00041g01316,
Peaxi162Scf00041g02617, Peaxi162Scf00041g10112, Peaxi162Scf00042g00119, Peaxi162Scf00042g00123, Peaxi162Scf00042g00125, Peaxi162Scf00042g00274, Peaxi162Scf00042g00510, Peaxi162Scf00042g02110, Peaxi162Scf00042g02513, Peaxi162Scf00042g02616, Peaxi162Scf00042g02726, Peaxi162Scf00042g02729, Peaxi162Scf00043g00068, Peaxi162Scf00043g00177, Peaxi162Scf00043g00613, Peaxi162Scf00043g01711, Peaxi162Scf00043g02712, Peaxi162Scf00044g00157, Peaxi162Scf00044g01217, Peaxi162Scf00044g01218, Peaxi162Scf00044g01613, Peaxi162Scf00044g01820, Peaxi162Scf00045g00127, Peaxi162Scf00045g00138, Peaxi162Scf00045g00139,
Peaxi162Scf00045g00146, Peaxi162Scf00045g00186, Peaxi162Scf00045g00216, Peaxi162Scf00045g00217, Peaxi162Scf00045g00221, Peaxi162Scf00045g00223, Peaxi162Scf00045g00226, Peaxi162Scf00045g00544, Peaxi162Scf00045g00636, Peaxi162Scf00045g00725, Peaxi162Scf00045g00729, Peaxi162Scf00045g00733, Peaxi162Scf00045g00821, Peaxi162Scf00045g00915, Peaxi162Scf00045g01021, Peaxi162Scf00045g01023, Peaxi162Scf00045g01120, Peaxi162Scf00045g01326, Peaxi162Scf00045g01329, Peaxi162Scf00045g01334, Peaxi162Scf00045g01446, Peaxi162Scf00045g01452, Peaxi162Scf00045g01524, Peaxi162Scf00045g01537, Peaxi162Scf00045g01627,
Peaxi162Scf00045g01738, Peaxi162Scf00045g01740, Peaxi162Scf00045g01820, Peaxi162Scf00045g01824, Peaxi162Scf00045g01837, Peaxi162Scf00045g01941, Peaxi162Scf00045g01945, Peaxi162Scf00045g02028, Peaxi162Scf00045g02039, Peaxi162Scf00045g02114, Peaxi162Scf00045g02239, Peaxi162Scf00045g02241, Peaxi162Scf00045g02255, Peaxi162Scf00045g02258, Peaxi162Scf00045g02426, Peaxi162Scf00045g02428, Peaxi162Scf00045g02530, Peaxi162Scf00045t00031, Peaxi162Scf00046g00020, Peaxi162Scf00046g00021, Peaxi162Scf00046g00053, Peaxi162Scf00046g00120, Peaxi162Scf00046g00147, Peaxi162Scf00046g00161, Peaxi162Scf00046g00168,
Peaxi162Scf00046g00231, Peaxi162Scf00046g00239, Peaxi162Scf00046g00248, Peaxi162Scf00046g00418, Peaxi162Scf00046g00719, Peaxi162Scf00047g00009, Peaxi162Scf00047g00011, Peaxi162Scf00047g00131, Peaxi162Scf00047g00165, Peaxi162Scf00047g00192, Peaxi162Scf00047g00204, Peaxi162Scf00047g00336, Peaxi162Scf00047g00423, Peaxi162Scf00047g00429, Peaxi162Scf00047g00443, Peaxi162Scf00047g00631, Peaxi162Scf00047g00721, Peaxi162Scf00047g00845, Peaxi162Scf00047g00852, Peaxi162Scf00047g01029, Peaxi162Scf00047g01031, Peaxi162Scf00047g01222, Peaxi162Scf00047g01322, Peaxi162Scf00047g01323, Peaxi162Scf00047g01539,
Peaxi162Scf00047g01540, Peaxi162Scf00047g01633, Peaxi162Scf00047g01824, Peaxi162Scf00047g01920, Peaxi162Scf00047g02011, Peaxi162Scf00047g02039, Peaxi162Scf00047g02117, Peaxi162Scf00047g02132, Peaxi162Scf00047g02230, Peaxi162Scf00047g02333, Peaxi162Scf00047g02337, Peaxi162Scf00047g02458, Peaxi162Scf00047g02460, Peaxi162Scf00047g10011, Peaxi162Scf00048g00153, Peaxi162Scf00048g00184, Peaxi162Scf00048g00194, Peaxi162Scf00048g00419, Peaxi162Scf00048g00815, Peaxi162Scf00048g01417, Peaxi162Scf00048g02225, Peaxi162Scf00048g02227, Peaxi162Scf00049g00019, Peaxi162Scf00049g00208, Peaxi162Scf00049g00209,
Peaxi162Scf00049g00261, Peaxi162Scf00049g01317, Peaxi162Scf00049g01513, Peaxi162Scf00049g01714, Peaxi162Scf00049g01719, Peaxi162Scf00049g02512, Peaxi162Scf00049g02614, Peaxi162Scf00050g00052, Peaxi162Scf00050g00139, Peaxi162Scf00050g00207, Peaxi162Scf00050g00512, Peaxi162Scf00050g02023, Peaxi162Scf00050g02219, Peaxi162Scf00050g02410, Peaxi162Scf00050g02421, Peaxi162Scf00051g00105, Peaxi162Scf00051g00213, Peaxi162Scf00051g00215, Peaxi162Scf00051g00621, Peaxi162Scf00051g00625, Peaxi162Scf00051g00722, Peaxi162Scf00051g01310, Peaxi162Scf00051g01410, Peaxi162Scf00051g01416, Peaxi162Scf00051g01514,
Peaxi162Scf00051g01815, Peaxi162Scf00052g00092, Peaxi162Scf00052g00119, Peaxi162Scf00052g00147, Peaxi162Scf00052g00210, Peaxi162Scf00052g00326, Peaxi162Scf00052g00329, Peaxi162Scf00052g00336, Peaxi162Scf00052g00714, Peaxi162Scf00052g00820, Peaxi162Scf00052g01013, Peaxi162Scf00052g02011, Peaxi162Scf00052g02118, Peaxi162Scf00053g00049, Peaxi162Scf00053g00199, Peaxi162Scf00053g00716, Peaxi162Scf00053g02011, Peaxi162Scf00053g02113, Peaxi162Scf00054g00047, Peaxi162Scf00054g00098, Peaxi162Scf00054g00186, Peaxi162Scf00054g00213, Peaxi162Scf00054g02313, Peaxi162Scf00054g02320, Peaxi162Scf00055g00073,
Peaxi162Scf00055g00149, Peaxi162Scf00055g00161, Peaxi162Scf00055g01910, Peaxi162Scf00055g02313, Peaxi162Scf00056g00015, Peaxi162Scf00056g00026, Peaxi162Scf00056g00139, Peaxi162Scf00057g00011, Peaxi162Scf00057g00020, Peaxi162Scf00057g00084, Peaxi162Scf00057g00095, Peaxi162Scf00057g00136, Peaxi162Scf00057g00141, Peaxi162Scf00057g00154, Peaxi162Scf00057g00183, Peaxi162Scf00057g00317, Peaxi162Scf00057g00511, Peaxi162Scf00057g01913, Peaxi162Scf00057g02234, Peaxi162Scf00057g02318, Peaxi162Scf00057g02525, Peaxi162Scf00057g02526, Peaxi162Scf00058g00086, Peaxi162Scf00058g00281, Peaxi162Scf00058g00294,
Peaxi162Scf00058g00317, Peaxi162Scf00058g01219, Peaxi162Scf00058g01717, Peaxi162Scf00058g02017, Peaxi162Scf00058g02110, Peaxi162Scf00058g02629, Peaxi162Scf00058g02710, Peaxi162Scf00059g00133, Peaxi162Scf00059g00169, Peaxi162Scf00059g00217, Peaxi162Scf00059g01918, Peaxi162Scf00059t00171, Peaxi162Scf00059t00172, Peaxi162Scf00060g00008, Peaxi162Scf00060g00017, Peaxi162Scf00060g00023, Peaxi162Scf00060g00082, Peaxi162Scf00060g00123, Peaxi162Scf00060g00125, Peaxi162Scf00060g00211, Peaxi162Scf00060g00251, Peaxi162Scf00060g00434, Peaxi162Scf00060g00438, Peaxi162Scf00060g01215, Peaxi162Scf00060g02811,
Peaxi162Scf00061g00104, Peaxi162Scf00061g00226, Peaxi162Scf00061g02912, Peaxi162Scf00061g03010, Peaxi162Scf00062g00099, Peaxi162Scf00062g00102, Peaxi162Scf00062g00128, Peaxi162Scf00062g00131, Peaxi162Scf00062g00138, Peaxi162Scf00062g00181, Peaxi162Scf00062g00201, Peaxi162Scf00062g00208, Peaxi162Scf00062g00920, Peaxi162Scf00062g00921, Peaxi162Scf00062g01021, Peaxi162Scf00062g01216, Peaxi162Scf00062g01417, Peaxi162Scf00062g02314, Peaxi162Scf00062g10131, Peaxi162Scf00063g00115, Peaxi162Scf00063g00164, Peaxi162Scf00063g00310, Peaxi162Scf00063g00311, Peaxi162Scf00063g00616, Peaxi162Scf00063g02424,
Peaxi162Scf00064g00006, Peaxi162Scf00064g00024, Peaxi162Scf00064g00059, Peaxi162Scf00064g00099, Peaxi162Scf00064g00126, Peaxi162Scf00064g00132, Peaxi162Scf00064g00179, Peaxi162Scf00064g00199, Peaxi162Scf00064g00204, Peaxi162Scf00064g00217, Peaxi162Scf00064g00223, Peaxi162Scf00064g00329, Peaxi162Scf00064g00332, Peaxi162Scf00064g00530, Peaxi162Scf00064g00531, Peaxi162Scf00064g00534, Peaxi162Scf00064g00822, Peaxi162Scf00064g01121, Peaxi162Scf00064g01134, Peaxi162Scf00064g01212, Peaxi162Scf00064g01318, Peaxi162Scf00064g01323, Peaxi162Scf00064g01427, Peaxi162Scf00064g01529, Peaxi162Scf00064g01819,
Peaxi162Scf00064g02019, Peaxi162Scf00065g00021, Peaxi162Scf00065g00029, Peaxi162Scf00065g00041, Peaxi162Scf00065g00211, Peaxi162Scf00065g00326, Peaxi162Scf00065g00514, Peaxi162Scf00065g01019, Peaxi162Scf00065g01031, Peaxi162Scf00065g01430, Peaxi162Scf00065g01522, Peaxi162Scf00065g01533, Peaxi162Scf00066g00021, Peaxi162Scf00066g00072, Peaxi162Scf00066g00114, Peaxi162Scf00066g00134, Peaxi162Scf00066g00212, Peaxi162Scf00066g00224, Peaxi162Scf00066g00423, Peaxi162Scf00066g00427, Peaxi162Scf00066g00524, Peaxi162Scf00066g00526, Peaxi162Scf00066g00912, Peaxi162Scf00066g01127, Peaxi162Scf00066g01218,
Peaxi162Scf00066g01516, Peaxi162Scf00066g01630, Peaxi162Scf00066g01714, Peaxi162Scf00066g01917, Peaxi162Scf00066g02124, Peaxi162Scf00067g00035, Peaxi162Scf00067g00244, Peaxi162Scf00067g00620, Peaxi162Scf00067g00621, Peaxi162Scf00067g01414, Peaxi162Scf00067g01920, Peaxi162Scf00067g01926, Peaxi162Scf00067g02114, Peaxi162Scf00067g02424, Peaxi162Scf00067g02520, Peaxi162Scf00068g00074, Peaxi162Scf00068g00085, Peaxi162Scf00068g00216, Peaxi162Scf00068g00247, Peaxi162Scf00068g01410, Peaxi162Scf00068g01810, Peaxi162Scf00068g02114, Peaxi162Scf00068g02117, Peaxi162Scf00068g02311, Peaxi162Scf00069g00011,
Peaxi162Scf00069g00162, Peaxi162Scf00069g00167, Peaxi162Scf00069g00214, Peaxi162Scf00069g00313, Peaxi162Scf00069g00320, Peaxi162Scf00069g00810, Peaxi162Scf00069g01214, Peaxi162Scf00069g01325, Peaxi162Scf00069g01430, Peaxi162Scf00069g01513, Peaxi162Scf00069g01624, Peaxi162Scf00069g01731, Peaxi162Scf00069g01733, Peaxi162Scf00069g01818, Peaxi162Scf00069g01833, Peaxi162Scf00069g01925, Peaxi162Scf00069g01927, Peaxi162Scf00069g02130, Peaxi162Scf00069g02213, Peaxi162Scf00069g02234, Peaxi162Scf00069g02239, Peaxi162Scf00069g02244, Peaxi162Scf00069g02248, Peaxi162Scf00070g00024, Peaxi162Scf00070g00037

Regulon: Peaxi162Scf00337g00011 targets
